Heme O biosynthesis in Parasphingopyxis marina

Class: Porphyrin-containing compound metabolism. Proteins placed by automatic annotation (unreviewed entries).

Sub-pathway: heme O from protoheme
Step 1 of 1: heme o synthase (EC 2.5.1.141). Genes: ctaB (H6P80_15840, A0A842I281)
  heme b + (2E,6E)-farnesyl diphosphate + H2O = Fe(II)-heme o + diphosphate [RHEA:28070]
